Photosynthesis > CAM/C4 photosynthesis > phosphoenolpyruvate (PEP) carboxylase activity > PEP carboxylase
Malus domestica, MapMan bin assignment (PLAZA 5.0)

Identifier: 1.4.1.1
Parent bin: Photosynthesis > CAM/C4 photosynthesis > phosphoenolpyruvate (PEP) carboxylase activity

Genes assigned to this bin (6):
- MD03G1242000
- MD09G1237900
- MD11G1261900
- MD13G1049200
- MD16G1050300
- MD17G1230800
